Organism: Pseudobacter ginsenosidimutans. Proteins placed by automatic annotation (unreviewed entries).

Sub-pathway: 1-deoxy-D-xylulose 5-phosphate from D-glyceraldehyde 3-phosphate and pyruvate
Step 1 of 1: 1-deoxy-D-xylulose-5-phosphate synthase (EC 2.2.1.7). Genes: dxs (EV199_3200, A0A4Q7MRS1)
  D-glyceraldehyde 3-phosphate + pyruvate + H(+) = 1-deoxy-D-xylulose 5-phosphate + CO2 [RHEA:12605]

Pathway: 1-deoxy-D-xylulose 5-phosphate biosynthesis (metabolic intermediate biosynthesis) in Pseudobacter ginsenosidimutans.
